Pathway: Amphetamine addiction - Loxodonta africana (African savanna elephant)
KEGG pathway lav05031
Organism: Loxodonta africana (African savanna elephant) (Eukaryotes > Animals > Mammals > Proboscidea)
Projected from a reference pathway through KEGG orthologs, so not all of it need apply to this organism.
Class: Human Diseases > Substance dependence

Amphetamine is a psychostimulant drug that exerts persistent addictive effects. Most addictive drugs increase extracellular concentrations of dopamine (DA) in nucleus accumbens (NAc) and medial prefrontal cortex (mPFC), projection areas of mesocorticolimbic DA neurons and key components of the "brain reward circuit". Amphetamine achieves this elevation in extracellular levels of DA by promoting efflux from synaptic terminals. Acute administration of amphetamine induces phosphorylation of cAMP response element-binding protein (CREB) and expression of a number of immediate early genes (IEGs), such as c-fos. The IEGs is likely to initiate downstream molecular events, which may have important roles in the induction and maintenance of addictive states. Chronic exposure to amphetamine induces a unique transcription factor delta FosB, which plays an essential role in long-term adaptive changes in the brain.

[Interactions and regulation (reference wiring, genes placed by orthology)]
  Dopamine activates DRD1.
  Amfetamine (INN) inhibits MAOB/MAOA.
  PRKCA/PRKCB/PRKCG activates SLC6A3.
  SLC6A3 binds STX1A.
  L-Glutamate activates GRIN1 group (GRIN1, GRIN2B, GRIN2C, GRIN2D, GRIN3A) and GRIA1 group (GRIA1, GRIA2, GRIA3, GRIA4).
  Calcium cation binds CALM3 group (CALM3, CALML3, CALM1, CALM2, CALML4, 100658208 [CALM]).
  CALM3 group activates CAMK2G group (CAMK2G, CAMK2B, CAMK2D, CAMK2A, CAMK4).
  CAMK2G group activates CREB1 group (CREB1, ATF2, ATF4, CREB3L1, CREB3L2, CREB3L3, CREB3L4, CREB3, CREB5, ATF6B).
  CREB1 group induces expression of PDYN, ARC and FOS.
  Amfetamine (INN) activates CAMK2B group (CAMK2G, CAMK2B, CAMK2D, CAMK2A).
  CAMK2B group activates SLC6A3.
  DRD1 activates 100655206 [GNAS]/100669226 [GNAS].
  100655206 [GNAS]/100669226 [GNAS] activates ADCY5.
  ADCY5 activates 3',5'-Cyclic AMP.
  3',5'-Cyclic AMP activates PRKACB/PRKACA.
  PRKACB/PRKACA activates GRIA1 group, GRIN1 group and CACNA1D by phosphorylation.
  PPP1CB/PPP1CC/PPP1CA inhibits CREB1 group by dephosphorylation.
  CALM3 group activates PPP3CA group (PPP3CA, PPP3CC, PPP3CB, PPP3R2, PPP3R1).
  CREB1 group induces expression of FOSB.
  FOSB binds JUN, SIRT1 and HDAC1/HDAC2.
  FOSB represses expression of FOS.
  SIRT1 represses expression of FOS.
  HDAC1/HDAC2 represses expression of FOS.

[Genes]
  MAOB (100661468): amine oxidase [flavin-containing] B isoform X1 [K00274; EC 1.4.3.4]
  MAOA (100662037): amine oxidase [flavin-containing] A [K00274; EC 1.4.3.4]
  DDC (100677538): aromatic-L-amino-acid decarboxylase [K01593; EC 4.1.1.28, 4.1.1.105]
  CALM3 (100657612): calmodulin [K02183]
  100658208: calmodulin [K02183]
  CALML3 (100658962): calmodulin-like protein 3 [K02183]
  CALM1 (100663507): calmodulin-1 [K02183]
  CALM2 (100664679): calmodulin-2 [K02183]
  CALML4 (100669885): calmodulin-like protein 4 isoform X1 [K02183]
  PRKCA (100665537): protein kinase C alpha type isoform X1 [K02677; EC 2.7.11.13]
  DRD1 (100668498): D(1A) dopamine receptor [K04144]
  PRKACB (100656966): cAMP-dependent protein kinase catalytic subunit beta isoform X1 [K04345; EC 2.7.11.11]
  PRKACA (100674245): cAMP-dependent protein kinase catalytic subunit alpha [K04345; EC 2.7.11.11]
  PPP3CA (100661626): serine/threonine-protein phosphatase 2B catalytic subunit alpha isoform [K04348; EC 3.1.3.16]
  PPP3CC (100664832): serine/threonine-protein phosphatase 2B catalytic subunit gamma isoform isoform X1 [K04348; EC 3.1.3.16]
  PPP3CB (100677352): serine/threonine-protein phosphatase 2B catalytic subunit beta isoform isoform X1 [K04348; EC 3.1.3.16]
  ATF4 (100662521): cyclic AMP-dependent transcription factor ATF-4 isoform X2 [K04374]
  FOS (100674799): LOW QUALITY PROTEIN: proto-oncogene c-Fos [K04379]
  JUN (100670432): transcription factor AP-1 [K04448]
  ATF2 (100657989): cyclic AMP-dependent transcription factor ATF-2 isoform X1 [K04450]
  CAMK2G (100653927): calcium/calmodulin-dependent protein kinase type II subunit gamma isoform X1 [K04515; EC 2.7.11.17]
  CAMK2B (100658516): calcium/calmodulin-dependent protein kinase type II subunit beta [K04515; EC 2.7.11.17]
  CAMK2D (100663321): calcium/calmodulin-dependent protein kinase type II subunit delta isoform X2 [K04515; EC 2.7.11.17]
  CAMK2A (104846071): calcium/calmodulin-dependent protein kinase type II subunit alpha [K04515; EC 2.7.11.17]
  STX1A (100676727): LOW QUALITY PROTEIN: syntaxin-1A [K04560]
  100655206: guanine nucleotide-binding protein G(s) subunit alpha isoform X1 [K04632]
  100669226: neuroendocrine secretory protein 55-like [K04632]
  CACNA1D (100659992): LOW QUALITY PROTEIN: voltage-dependent L-type calcium channel subunit alpha-1D [K04851]
  SLC6A3 (100675742): sodium-dependent dopamine transporter [K05036]
  GRIA1 (100676565): glutamate receptor 1 isoform X2 [K05197]
  GRIA2 (104846717): glutamate receptor 2 [K05198]
  GRIA3 (100658980): glutamate receptor 3 isoform X1 [K05199]
  GRIA4 (100658415): LOW QUALITY PROTEIN: glutamate receptor 4 [K05200]
  GRIN1 (100663779): glutamate receptor ionotropic, NMDA 1 [K05208]
  GRIN2B (100660738): LOW QUALITY PROTEIN: glutamate receptor ionotropic, NMDA 2B [K05210]
  GRIN2C (100656237): LOW QUALITY PROTEIN: glutamate receptor ionotropic, NMDA 2C [K05211]
  GRIN2D (100653538): LOW QUALITY PROTEIN: glutamate receptor ionotropic, NMDA 2D [K05212]
  GRIN3A (100668524): glutamate receptor ionotropic, NMDA 3A [K05213]
  CAMK4 (100671333): calcium/calmodulin-dependent protein kinase type IV isoform X1 [K05869; EC 2.7.11.17]
  CREB1 (100675162): cyclic AMP-responsive element-binding protein 1 isoform X1 [K05870]
  HDAC1 (100666845): histone deacetylase 1 isoform X2 [K06067; EC 3.5.1.98]
  HDAC2 (100673540): LOW QUALITY PROTEIN: histone deacetylase 2 [K06067; EC 3.5.1.98]
  PPP3R2 (100668807): calcineurin subunit B type 2 [K06268]
  PPP3R1 (111751572): calcineurin subunit B type 1 [K06268]
  PPP1CB (100660199): serine/threonine-protein phosphatase PP1-beta catalytic subunit [K06269; EC 3.1.3.16]
  PPP1CC (100671604): serine/threonine-protein phosphatase PP1-gamma catalytic subunit [K06269; EC 3.1.3.16]
  PPP1CA (100673814): LOW QUALITY PROTEIN: serine/threonine-protein phosphatase PP1-alpha catalytic subunit [K06269; EC 3.1.3.16]
  ADCY5 (100670244): LOW QUALITY PROTEIN: adenylate cyclase type 5 [K08045; EC 4.6.1.1]
  SLC18A1 (100667118): chromaffin granule amine transporter isoform X1 [K08155]
  SLC18A2 (100668348): synaptic vesicular amine transporter [K08155]
  FOSB (100676016): protein fosB [K09029]
  CREB5 (100675079): cyclic AMP-responsive element-binding protein 5 isoform X1 [K09047]
  CREB3L1 (100653565): cyclic AMP-responsive element-binding protein 3-like protein 1 [K09048]
  CREB3L2 (100666211): cyclic AMP-responsive element-binding protein 3-like protein 2 [K09048]
  CREB3L3 (100670574): cyclic AMP-responsive element-binding protein 3-like protein 3 [K09048]
  CREB3L4 (100673694): cyclic AMP-responsive element-binding protein 3-like protein 4 [K09048]
  CREB3 (100677344): cyclic AMP-responsive element-binding protein 3 isoform X1 [K09048]
  ATF6B (100666885): cyclic AMP-dependent transcription factor ATF-6 beta isoform X2 [K09049]
  SIRT1 (100667672): LOW QUALITY PROTEIN: NAD-dependent protein deacetylase sirtuin-1 [K11411; EC 2.3.1.286]
  PDYN (100672044): proenkephalin-B [K15840]
  ARC (100669907): activity-regulated cytoskeleton-associated protein [K15867]
  PRKCB (100672078): LOW QUALITY PROTEIN: protein kinase C beta type [K19662; EC 2.7.11.13]
  PRKCG (100671733): LOW QUALITY PROTEIN: protein kinase C gamma type [K19663; EC 2.7.11.13]
